A KEGG organism pathway
Organism: Streptomyces nigrescens (Prokaryotes > Bacteria > Actinomycetota > Streptomyces)
Derived from the reference map by orthology, which does not show that the pathway is active here.

[Reactions]
* L-Tyrosine => (2S)-3-(4-Hydroxyphenyl)-2-isocyanopropanoate. L-Tyrosine + D-Ribulose 5-phosphate <=> (2S)-3-(4-Hydroxyphenyl)-2-isocyanopropanoate + Hydroxyacetone + Formaldehyde + Orthophosphate + H2O (R12150, EC 4.1.99.24). Catalysed by L-tyrosine isonitrile synthase: pvcA (HEK616_25240).
* O-Phospho-L-serine => N-[(2S)-2-Amino-2-carboxyethyl]-L-glutamate. O-Phospho-L-serine + L-Glutamate <=> N-[(2S)-2-Amino-2-carboxyethyl]-L-glutamate + Orthophosphate (R11705, EC 2.5.1.140). Catalysed by N-(2-amino-2-carboxyethyl)-L-glutamate synthase: cysK_2 (HEK616_75350), cysK_1 (HEK616_21240).

Name of this pathway: Biosynthesis of various other secondary metabolites - Streptomyces nigrescens
KEGG pathway snig00997
Class: Metabolism > Biosynthesis of other secondary metabolites
